D-alanine biosynthesis in Marinactinospora thermotolerans DSM 45154

Class: Amino-acid biosynthesis. Proteins placed by automatic annotation (unreviewed entries).

Sub-pathway: D-alanine from L-alanine
Step 1 of 1: alanine racemase (EC 5.1.1.1). Genes: SAMN02745673_04052 (A0A1T4SVT0)
  L-alanine = D-alanine [RHEA:20249]
